Organism: Cyanidioschyzon merolae
Source: MapMan bin assignment (Mercator4 X4, Ensembl Plants 39)

Genes assigned to this bin (1):
- CYME_CMN199C (DNA polymerase delta, catalytic subunit)

MapMan bin: Cell cycle > interphase > DNA replication > elongation > DNA polymerase delta complex > POLD1 component
Identifier: 13.2.2.3.2.1
Parent bin: Cell cycle > interphase > DNA replication > elongation > DNA polymerase delta complex
